16bestgem Pythium ultimum: S-methyl-5-thio-alpha-D-ribose 1-phosphate degradation I
Organism: Globisporangium ultimum
4 reactions and 12 genes.

1. 5-Methylthio-5-deoxy-D-ribose-1-phosphate ketol-isomerase
   S-methyl-5-thio-α-D-ribose 1-phosphate <-> S-methyl-5-thio-D-ribulose 1-phosphate  (cytosol)
   Genes: (PYU1_T009202) or (PYU1_T004074)

2. S-Methyl-5-thio-D-ribulose-1-phosphate hydro-lyase
   S-methyl-5-thio-D-ribulose 1-phosphate -> 5-(methylsulfanyl)-2,3-dioxopentyl 1-phosphate + H2O  (cytosol)
   Genes: PYU1_T009345

3. 1,2-dihydroxy-5-(methylthio)pent-1-en-3-one:oxygen oxidoreductase
   1,2-dihydroxy-5-(methylsulfanyl)pent-1-en-3-one + dioxygen -> H+ + 4-(methylsulfanyl)-2-oxobutanoate + formate  (cytosol)
   Genes: (PYU1_T009345) or (PYU1_T000567 and PYU1_T008944 and PYU1_T013084 and PYU1_T000548 and PYU1_T002377 and PYU1_T002378)

4. 2-Oxoglutaramate amidohydrolase
   2-oxoglutaramate + H2O -> 2-oxoglutarate + ammonium  (cytosol)
   Genes: (PYU1_T014630) or (PYU1_T002525) or (PYU1_T005262)